Envelope proteins and their potential roles in EDMD physiopathology
Bos taurus pathway, WikiPathways WP4535
This pathway was inferred from Homo sapiens pathway WP4535.gpml (WP4535_r139820) with a 100.0% conversion rate.
Classified as: Emery-Dreifuss muscular dystrophy; disease pathway

Schematic model of the nuclear envelope proteins and their potential roles in Emery-Dreyfuss muscular dystrophy (EDMD) physiopathology.

Nuclear lamins form a meshwork. It interacts with proteins of the nuclear envelope, i.e., EMD, LBR, TMPO, SUN, and MAN1, and with several transcription factors. Through nesprin proteins, lamins interact with actin microfilaments, microtubules, and cytoplasmic intermediate filaments, connecting the nuclear lamina to the extracellular matrix.
MKL1 translocates into the nucleus and together with SRF induces gene expression. In addition, EMD facilitates polymerization of nuclear actin, reducing the nuclear export of MKL1 to the cytoplasm. In EDMD cells, emerin mislocalizes and is unable to modulate nuclear actin polymerization. G-actin binds to MKL1 and it is exported from the nucleus, impairing gene expression. YAP and TAZ are key transcription factors for cell proliferation. YAP/TAZ activation causes their nuclear accumulation, promoting cell proliferation, and inhibiting differentiation. Nuclear localization of YAP/TAZ is increased in patient myoblasts with LMNA mutations.

Steps of the pathway (the order is not curated; it follows the arrows of the diagram):
1. Serum or mechanical stimulation leads to RHOA [cytosol]
2. RHOA [cytosol] stimulates MAPK1 {P}:MAPK3 {P} complex
3. RHOA [cytosol] stimulates MAP3K9 [cytosol]
4. MAP3K9 [cytosol] binds WWTR1 [cytosol]
5. WWTR1 [cytosol] stimulates MAP3K9 [cytosol]
6. MAP3K9 [cytosol] stimulates SRF [nucleus]
7. TGFB1:TGFB2:TGFB3 complex stimulates SMAD3 {P}:SMAD2 {P} complex
8. SMAD3 {P}:SMAD2 {P} complex stimulates SMAD2:SMAD3 complex
9. SOS2 (L2HGDH) [cytosol] stimulates HRAS:NRAS:KRAS complex
10. HRAS:NRAS:KRAS complex stimulates MAP2K2:MAP2K1 complex
11. MAP2K2:MAP2K1 complex stimulates SMAD3 {P}:SMAD2 {P} complex
12. MAP2K2:MAP2K1 complex stimulates MAPK1 {P}:MAPK3 {P} complex
13. CFL1 {P} [cytosol] binds F-actin [cytosol]
14. F-actin [cytosol] binds SYNE1:SYNE2 complex
15. SYNE1:SYNE2 complex binds SUN1 [nucleus]
16. SUN1 [nucleus] binds ADCY1:ADCY2:ADCY3:ADCY4:ADCY5:ADCY6:ADCY7:ADCY8:ADCY9:ADCY10 complex
17. Intermediate filament [cytosol] binds PLEC [cytosol]
18. PLEC [cytosol] binds SYNE3 [nucleus]
19. SYNE3 [nucleus] binds SUN1 [nucleus]
20. SUN1 [nucleus] binds ADCY9:ADCY1:ADCY10:ADCY4:ADCY7:ADCY3:ADCY2:ADCY8:ADCY5:ADCY6 complex
21. Microtubule [cytosol] binds KIF5B [cytosol]
22. KIF5B [cytosol] binds SYNE4 [nucleus]
23. SYNE4 [nucleus] binds SUN1 [nucleus]
24. SUN1 [nucleus] binds LEMD3 [nucleus]
25. TMEM43 [nucleus] binds SUN1 [nucleus]
26. LBR [nucleus] binds BANF1 [nucleus]
27. EMD [nucleus] binds BANF1 [nucleus]
28. TMPO [nucleus] binds BANF1 [nucleus]

Also drawn, without a connecting line: WWTR1:YY1AP1 complex; GRB2 {P}; SOS1 [cytosol]; YY1AP1 [cytosol]; SMAD4 [cytosol]; SMAD2 {P} [nucleus]; SMAD3 {P} [nucleus]; MAP3K9 [nucleus]; SMAD4 [nucleus]

Gene products (46): ADCY1, ADCY2, ADCY3, ADCY4, ADCY5, ADCY6, ADCY7, ADCY8, ADCY9, SYNE1, TGFB1, TGFB2, WWTR1, YY1AP1, TMPO, SYNE4, PLEC, MAP2K2, SMAD3, CFL1, SYNE3, HRAS, L2HGDH, GRB2, SUN1, NRAS, MAP2K1, SMAD2, MAPK1, EMD, CCN2, BANF1, MAPK3, SYNE2, SMAD4, TMEM43, ADCY10, MAP3K9, LEMD3, SRF, KIF5B, KRAS, SOS1, LBR, RHOA, TGFB3

Diagram labels: Cytosol; Nuclear lamins; Nucleus; Nuclear pore complex; DNA
References:
- Brull A et al. (2018) The Pathogenesis and Therapies of Striated Muscle Laminopathies. Front Physiol. PMID 30425656